# Aminobenzoate degradation - Corynebacterium pseudodiphtheriticum
KEGG pathway cpsp00627
Organism: Corynebacterium pseudodiphtheriticum (Prokaryotes > Bacteria > Actinomycetota > Corynebacterium)
The steps and any description are KEGG's general ones. This genome's genes are matched to them by orthology.
Only part of this genome's gene assignments is listed here.
Class: Metabolism > Xenobiotics biodegradation and metabolism

Reactions:
Crotonoyl-CoA => (S)-3-Hydroxybutanoyl-CoA. (S)-3-Hydroxybutanoyl-CoA <=> Crotonoyl-CoA + H2O (R03026, EC 4.2.1.17). Catalysed by enoyl-CoA hydratase: L9H27_07615.
